Organism: Talaromyces amestolkiae. Proteins placed by automatic annotation (unreviewed entries).

Member: triose-phosphate isomerase (EC 5.3.1.1). Genes: BHQ10_005679 (A0A364L1H4), BHQ10_006146 (A0A364L2X6)
  D-glyceraldehyde 3-phosphate = dihydroxyacetone phosphate [RHEA:18585]
Member: phosphoenolpyruvate carboxykinase (ATP) (EC 4.1.1.49). Genes: BHQ10_005851 (A0A364L202)
  oxaloacetate + ATP = phosphoenolpyruvate + ADP + CO2 [RHEA:18617]
Member: pyruvate carboxylase (EC 6.4.1.1). Genes: BHQ10_003004 (A0A364KTW4)
  hydrogencarbonate + pyruvate + ATP = oxaloacetate + ADP + phosphate + H(+) [RHEA:20844]

Pathway: gluconeogenesis (carbohydrate biosynthesis) in Talaromyces amestolkiae.
